Organism: Homo sapiens

Components:
FAM170A (Protein FAM170A, UniProt A1A519)
CSNK1A1L (Casein kinase I isoform alpha-like, UniProt Q8N752)
ZNF358 (Zinc finger protein 358, UniProt Q9NW07)

hu.MAP: huMAP3_03450.1
Evidence: machine learning method evidence used in automatic assertion (ECO:0008004)

Complex: Predicted complex CSNK1A1L-FAM170A-ZNF358
Complex Portal accession: CPX-15736